A KEGG organism pathway
Organism: Serratia surfactantfaciens (Prokaryotes > Bacteria > Enterobacteria > Serratia)
Genes are placed on KEGG's reference pathway by orthology. The organism may not use every step.
Only part of this genome's gene assignments is listed here.

Reactions
- O-1-Alk-1-enyl-2-acyl-sn-glycero-3-phosphoethanolamine => 1-Alkenyl-2-acylglycerol. O-1-Alk-1-enyl-2-acyl-sn-glycero-3-phosphoethanolamine + H2O <=> 1-Alkenyl-2-acylglycerol + Ethanolamine phosphate (R07381, EC 3.1.4.3). Catalysed by phospholipase C: ATE40_017525.

The pathway described above: Ether lipid metabolism - Serratia surfactantfaciens
KEGG pathway ssur00565
Class: Metabolism > Lipid metabolism
